A KEGG organism pathway
Organism: Acholeplasma oculi (Prokaryotes > Bacteria > Mycoplasmatota > Acholeplasma)
Genes are placed on KEGG's reference pathway by orthology. The organism may not use every step.

Reactions
- UDP-N-acetylmuramoyl-L-alanyl-D-glutamate => UDP-N-acetylmuramoyl-L-alanyl-gamma-D-glutamyl-meso-2,6-diaminopimelate. ATP + UDP-N-acetylmuramoyl-L-alanyl-D-glutamate + meso-2,6-Diaminoheptanedioate <=> ADP + Orthophosphate + UDP-N-acetylmuramoyl-L-alanyl-gamma-D-glutamyl-meso-2,6-diaminopimelate (R02788, EC 6.3.2.13). Catalysed by UDP-N-acetylmuramoyl-L-alanyl-D-glutamate--2,6-diaminopimelate ligase: Aocu_02850.
- trans,trans-Farnesyl diphosphate => di-trans,poly-cis-Undecaprenyl diphosphate. trans,trans-Farnesyl diphosphate + 8 Isopentenyl diphosphate <=> di-trans,poly-cis-Undecaprenyl diphosphate + 8 Diphosphate (R06447, EC 2.5.1.31). Catalysed by undecaprenyl diphosphate synthase: uppS (Aocu_03410).
- di-trans,poly-cis-Undecaprenyl diphosphate => di-trans,poly-cis-Undecaprenyl phosphate. di-trans,poly-cis-Undecaprenyl diphosphate + H2O <=> di-trans,poly-cis-Undecaprenyl phosphate + Orthophosphate (R05627, EC 3.6.1.27). Catalysed by undecaprenyl-diphosphatase: uppP (Aocu_10650).

Name of this pathway: Peptidoglycan biosynthesis - Acholeplasma oculi
KEGG pathway aoc00550
Class: Metabolism > Glycan biosynthesis and metabolism
